A KEGG organism pathway
Organism: Rhodospirillum rubrum ATCC 11170 (Prokaryotes > Bacteria > Alphaproteobacteria > Rhodospirillum)
Projected from a reference pathway through KEGG orthologs, so not all of it need apply to this organism.

[Reaction sequence 1 (genes listed for only part of it)]
Step 1: Hydroxyproline <=> cis-4-Hydroxy-D-proline (R03296, EC 5.1.1.8). Catalysed by 4-hydroxyproline epimerase: Rru_A2065.
Step 2: cis-4-Hydroxy-D-proline => 1-Pyrroline-4-hydroxy-2-carboxylate. Reaction R11428. No gene is listed for this step.
Step 3: 1-Pyrroline-4-hydroxy-2-carboxylate => 2,5-Dioxopentanoate. 1-Pyrroline-4-hydroxy-2-carboxylate + H2O <=> 2,5-Dioxopentanoate + Ammonia (R02280, EC 3.5.4.22). Catalysed by 1-pyrroline-4-hydroxy-2-carboxylate deaminase: Rru_A2066.
Step 4: 2,5-Dioxopentanoate => 2-Oxoglutarate. Reaction R00264. No gene is listed for this step.

[Further reactions]
- D-Ornithine <=> 5-Amino-2-oxopentanoic acid. D-Ornithine + 2-Oxo acid <=> 5-Amino-2-oxopentanoic acid + D-Amino acid (R02459, EC 2.6.1.21). Catalysed by D-alanine transaminase: Rru_A1682.
- D-Arginine <=> 5-Guanidino-2-oxopentanoate. D-Arginine + 2-Oxo acid <=> 5-Guanidino-2-oxopentanoate + D-Amino acid (R02924, EC 2.6.1.21). Catalysed by D-alanine transaminase: Rru_A1682.
- L-Alanine <=> D-Alanine (R00401, EC 5.1.1.1). Catalysed by alanine racemase: Rru_A0409.
- D-Alanine <=> Pyruvate. D-Alanine + 2-Oxoglutarate <=> Pyruvate + D-Glutamate (R01148, EC 2.6.1.21). Catalysed by D-alanine transaminase: Rru_A1682.
- D-Alanine => D-Alanyl-D-alanine. ATP + 2 D-Alanine <=> ADP + Orthophosphate + D-Alanyl-D-alanine (R01150, EC 6.3.2.4). Catalysed by D-alanine-D-alanine ligase: Rru_A0947.
- D-Alanine <=> Pyruvate. D-Amino acid + Pyruvate <=> 2-Oxo acid + D-Alanine (R01344, EC 2.6.1.21). Catalysed by D-alanine transaminase: Rru_A1682.
- D-Glutamine => D-Glutamate. D-Glutamine + H2O <=> D-Glutamate + Ammonia (R01579, EC 3.5.1.2). Catalysed by phosphoribosylformylglycinamidine synthase subunit PurQ / glutaminase: Rru_A0709.
- D-Glutamate => UDP-N-acetylmuramoyl-L-alanyl-D-glutamate. ATP + UDP-N-acetylmuramoyl-L-alanine + D-Glutamate <=> ADP + Orthophosphate + UDP-N-acetylmuramoyl-L-alanyl-D-glutamate (R02783, EC 6.3.2.9). Catalysed by UDP-N-acetylmuramoylalanine--D-glutamate ligase: Rru_A0952.
- D-Glutamate => N-Acetyl-D-glutamate. D-Glutamate + Acetyl-CoA <=> N-Acetyl-D-glutamate + CoA (R13096, EC 2.3.1.-). Catalysed by D-glutamate N-acetyltransferase: Rru_A2557.
- N-Acetyl-D-glutamate <=> N-Acetyl-L-glutamate (R13097, EC 5.1.1.25). Catalysed by L-Ala-D/L-Glu epimerase / N-acetyl-D-glutamate racemase: Rru_A2556.
- D-Phenylalanine => Phenylpyruvate. D-Phenylalanine + H2O + Quinone <=> Phenylpyruvate + Ammonia + Hydroquinone (R01374, EC 1.4.5.1). Catalysed by D-amino-acid dehydrogenase: Rru_A1546.
- D-Phenylalanine <=> Phenylpyruvate. D-Phenylalanine + 2-Oxoglutarate <=> Phenylpyruvate + D-Glutamate (R01582, EC 2.6.1.21). Catalysed by D-alanine transaminase: Rru_A1682.
- LL-2,6-Diaminoheptanedioate <=> meso-2,6-Diaminoheptanedioate (R02735, EC 5.1.1.7). Catalysed by diaminopimelate epimerase: Rru_A1183.
- meso-2,6-Diaminoheptanedioate => L-Lysine. meso-2,6-Diaminoheptanedioate <=> L-Lysine + CO2 (R00451, EC 4.1.1.20). Catalysed by diaminopimelate decarboxylase: Rru_A0396, Rru_A3135.
- D-Lysine => 6-Amino-2-oxohexanoate. D-Lysine + 2-Oxo acid <=> 6-Amino-2-oxohexanoate + D-Amino acid (R02851, EC 2.6.1.21). Catalysed by D-alanine transaminase: Rru_A1682.

The pathway described above: D-Amino acid metabolism - Rhodospirillum rubrum ATCC 11170
KEGG pathway rru00470
Class: Metabolism > Metabolism of other amino acids
